EMBL GEMs Kiritimatiella glycovorans L21 Fru AB: Lysine biosynthesis
Organism: Kiritimatiella glycovorans L21 Fru AB
3 reactions and 2 genes.
The model file names no subsystems; reactions are grouped by the subsystem or pathway that their identifiers have in BiGG, VMH, KEGG or MetaCyc, so a group may be only a fragment of its pathway.

reaction | equation | compartment | EC | gene rule | PMID
L-2,3,4,5-tetrahydrodipicolinate N2-acetyltransferase | Acetyl-CoA + H2O + 2,3,4,5-Tetrahydrodipicolinate -> CoA + N-Acetyl-L-2-amino-6-oxopimelate | cytosol | 2.3.1.89 | WP_052881292.1 | -
E N-acetyl-L,L-diaminopimelate aminotransferase | L-Glutamate + N-Acetyl-L-2-amino-6-oxopimelate <-> 2-Oxoglutarate + N6-Acetyl-LL-2,6-diaminoheptanedioate | cytosol | 2.6.1.- | WP_052882935.1 | -
N-acetyl-L,L-diaminopimelate deacetylase | H2O + N6-Acetyl-LL-2,6-diaminoheptanedioate <-> LL-2,6-Diaminoheptanedioate + Acetate | cytosol | 3.5.1.47 | - | -

Genes: WP_052882935.1, WP_052881292.1